EMBL GEMs Zunongwangia atlantica 22II14 10F7: Alanine and Aspartate Metabolism
Organism: Zunongwangia atlantica 22II14 10F7
8 reactions and 12 genes.
The model file names no subsystems; reactions are grouped by the subsystem or pathway that their identifiers have in BiGG, VMH, KEGG or MetaCyc, so a group may be only a fragment of its pathway.

1. Alanine racemase, EC 5.1.1.1
   L-Alanine ⇌ D-Alanine  (cytosol)
   Genes: WP_084842256.1

2. D-Amino acid dehydrogenase, EC 1.4.99.1
   D-Alanine + FAD + H2O → FADH2 + Ammonium + Pyruvate  (cytosol)
   Genes: WP_084843206.1

3. L-alanine transaminase, EC 2.6.1.2
   2-Oxoglutarate + L-Alanine ⇌ L-Glutamate + Pyruvate  (cytosol)
   Genes: WP_084839727.1 or WP_084841427.1

4. Aspartate transaminase, EC 2.6.1.1
   2-Oxoglutarate + L-Aspartate ⇌ L-Glutamate + Oxaloacetate  (cytosol)
   Genes: WP_084839727.1 or WP_084840889.1 or WP_084841080.1 or WP_084841427.1

5. L-asparaginase, EC 3.5.1.38
   L-Asparagine + H2O → L-Aspartate + Ammonium  (periplasm)
   Genes: WP_084841135.1

6. L-asparaginase, EC 3.5.1.38
   L-Asparagine + H2O → L-Aspartate + Ammonium  (cytosol)
   Genes: WP_084841135.1 or WP_084842207.1

7. Asparagine synthase (glutamine-hydrolysing), EC 6.3.5.4
   L-Aspartate + ATP + L-Glutamine + H2O → AMP + L-Asparagine + L-Glutamate + H+ + Diphosphate  (cytosol)
   Genes: WP_084839921.1 or WP_084841076.1 or WP_084842224.1

8. L-aspartate oxidase, EC 1.4.3.2
   L-Aspartate + H2O + O2 → Hydrogen peroxide + Ammonium + Oxaloacetate  (cytosol)
   Genes: WP_084841116.1

Genes: WP_084842256.1, WP_084839727.1, WP_084841427.1, WP_084841135.1, WP_084842207.1, WP_084839921.1, WP_084841076.1, WP_084842224.1, WP_084841116.1, WP_084840889.1, WP_084841080.1, WP_084843206.1